Pseudomonas fragi LKYC.ZH
=========================

Carbohydrate-active enzymes of this genome, by CAZy family (locus or protein name [GenBank protein]).
Taxonomy ID: 296
Lineage: cellular organisms; Bacteria; Pseudomonadati; Pseudomonadota; Gammaproteobacteria; Pseudomonadales; Pseudomonadaceae; Pseudomonas; Pseudomonas chlororaphis group
Glycoside Hydrolases (GH) in 26 proteins; GlycosylTransferases (GT) in 34 proteins; Carbohydrate Esterases (CE) in 2 proteins; Carbohydrate-Binding Modules (CBM) in 6 proteins

GH3
  VK847_16815 (NagZ) [WRT63029.1]
  VK847_07355 (BglX) [WRT62140.1]
GH8
  VK847_12465 (BcsZ) [WRT63005.1]
GH13
  VK847_19120 (TreC) [WRT60056.1]
GH17
  VK847_16265 [WRT59530.1]
GH17+GT2
  VK847_06165 [WRT61918.1]
GH19
  VK847_09985 [WRT62619.1]
  VK847_14955 [WRT59282.1]
  VK847_11600 [WRT58659.1]
GH23
  VK847_16530 [WRT59579.1]
  VK847_05805 (MltF) [WRT61850.1]
  VK847_16880 [WRT59645.1]
GH23+CBM50+CBM50
  VK847_08065 [WRT62267.1]
GH32
  VK847_11425 [WRT62887.1]
GH50
  VK847_18515 [WRT59942.1]
GH73
  VK847_08945 (FlgJ) [WRT62432.1]
GH77
  VK847_14835 (MalQ) [WRT59258.1]
GH102
  VK847_22140 [WRT60614.1]
GH103
  VK847_21010 (MltB) [WRT60404.1]
  VK847_20975 [WRT60397.1]
GH186
  VK847_02385 [WRT61216.1]
GHnc
  VK847_17325 [WRT59732.1]
  VK847_17255 (MltG) [WRT59718.1]
  VK847_21005 [WRT60403.1]
GT2
  VK847_12455 (BcsA) [WRT58807.1]
  VK847_02390 (MdoH) [WRT61217.1]
  VK847_02670 [WRT61272.1]
  VK847_02870 [WRT61312.1]
  VK847_15090 (BcsA) [WRT59308.1]
  VK847_15755 [WRT59429.1]
  VK847_12755 (ArnC) [WRT58865.1]
GT4
  VK847_15725 [WRT63023.1]
  VK847_14175 [WRT59139.1]
  VK847_02845 [WRT61307.1]
  VK847_05335 [WRT61766.1]
  VK847_02805 [WRT61299.1]
  VK847_14190 [WRT59142.1]
  VK847_02865 [WRT61311.1]
GT5
  VK847_14830 (GlgA) [WRT59257.1]
GT9
  VK847_02800 (WaaC) [WRT61298.1]
  VK847_02795 (WaaF) [WRT61297.1]
GT19
  VK847_06280 (LpxB) [WRT61940.1]
GT28
  VK847_19670 (MurG) [WRT60160.1]
GT30
  VK847_02915 (WaaA) [WRT61320.1]
GT35
  VK847_02230 [WRT61186.1]
GT51
  VK847_22385 (MtgA) [WRT63072.1]
  VK847_03600 (PbpC) [WRT62923.1]
  VK847_02520 [WRT61242.1]
  VK847_04640 (MrcB) [WRT61644.1]
GT83
  VK847_12770 (ArnT) [WRT58868.1]
  VK847_12630 (ArnT) [WRT58841.1]
GT104
  VK847_17060 (EarP) [WRT59680.1]
GT119
  VK847_19675 (FtsW) [WRT63049.1]
  VK847_21015 (RodA) [WRT63063.1]
GT121
  VK847_02880 [WRT61313.1]
GTnc
  VK847_12865 [WRT58886.1]
  VK847_15745 [WRT59427.1]
CE4
  VK847_09405 (PuuE) [WRT62519.1]
CE11
  VK847_19640 (LpxC) [WRT60154.1]
CBM48+GH13
  VK847_14845 (GlgX) [WRT59260.1]
  VK847_14855 (GlgB) [WRT59262.1]
CBM50
  VK847_03055 [WRT62919.1]
  VK847_06365 [WRT61955.1]
  VK847_01870 (LysM) [WRT61122.1]